Lipid IV(A) biosynthesis in Tenacibaculum caenipelagi

Class: Glycolipid biosynthesis. Proteins placed by automatic annotation (unreviewed entries).

Sub-pathway: lipid IV(A) from (3R)-3-hydroxytetradecanoyl-[acyl-carrier-protein] and UDP-N-acetyl-alpha-D-glucosamine
Step 2 of 6: UDP-3-O-acyl-N-acetylglucosamine deacetylase (EC 3.5.1.108); 3-hydroxyacyl-[acyl-carrier-protein] dehydratase (EC 4.2.1.59). Genes: lpxC (DFQ07_1952, A0A4R6TCV4)
  a UDP-3-O-[(3R)-3-hydroxyacyl]-N-acetyl-alpha-D-glucosamine + H2O = a UDP-3-O-[(3R)-3-hydroxyacyl]-alpha-D-glucosamine + acetate [RHEA:67816]
  a (3R)-hydroxyacyl-[ACP] = a (2E)-enoyl-[ACP] + H2O [RHEA:13097]
Step 6 of 6: tetraacyldisaccharide 4'-kinase (EC 2.7.1.130). Genes: lpxK (DFQ07_2384, A0A4R6TBV9)
  a lipid A disaccharide + ATP = a lipid IVA + ADP + H(+) [RHEA:67840]
